Nucleotides in Oceanisphaera profunda SM1222
Subsystem of EMBL GEMs Oceanisphaera profunda SM1222, a genome-scale metabolic model of Oceanisphaera profunda SM1222. It holds 3 reactions and 3 genes.
The model file names no subsystems; reactions are grouped by the subsystem or pathway that their identifiers have in BiGG, VMH, KEGG or MetaCyc, so a group may be only a fragment of its pathway.

- CMP + CTP <-> 2 CDP in the cytosol. Adenylate kinase, encoded by WP_087034503.1.
- CTP + DCMP <-> CDP + DCDP in the cytosol. Adenylate kinase, encoded by WP_087034503.1.
- ATP + H+ + Sulfate -> Adenosine 5'-phosphosulfate + Diphosphate in the cytosol. Sulfate adenylyltransferase (EC 2.7.7.4), encoded by WP_087038402.1 and WP_087038403.1.